One subsystem of Path2Models BMID000000141169, a genome-scale metabolic model of Geobacter sp. (strain M21): 9 reactions and 7 genes.
The model assigns no subsystems; reactions are grouped by the KEGG pathway of their KEGG reaction, so a group may be only a fragment of its pathway. Arrows are two-way because the pipeline did not curate directions.

1. R07765, EC 1.3.1.93
   H(+) + NADH(2-) + (2E)-Octadecenoyl-[acp] ⇌ Octadecanoyl-[acyl-carrier protein] + NAD(+)  (intracellular)
   Genes: GM21_1396

2. R07764, EC 4.2.1.134
   H2O + (2E)-Octadecenoyl-[acp] ⇌ 3-Hydroxyoctadecanoyl-[acp]  (intracellular)
   Genes: GM21_3418

3. R07763, EC 1.1.1.100
   H(+) + 3-Oxostearoyl-[acp] + NADPH ⇌ 3-Hydroxyoctadecanoyl-[acp] + NADP(+)  (intracellular)
   Genes: GM21_1156

4. R07759, EC 1.1.1.-, 1.1.1.211, 1.1.1.330
   H(+) + 3-oxooctadecanoyl-CoA(4-) + NADPH ⇌ 3-hydroxyoctadecanoyl-CoA(4-) + NADP(+)  (intracellular)
   Genes: GM21_1156

5. R07760, EC 4.2.1.-, 4.2.1.134, 4.2.1.17, 4.2.1.74
   H2O + trans-2-octadecenoyl-CoA(4-) ⇌ 3-hydroxyoctadecanoyl-CoA(4-)  (intracellular)

6. R07762, EC 2.3.1.179, 2.3.1.199, 2.3.1.41
   CO(2) + 3-Oxostearoyl-[acp] + holo-[acyl-carrier protein] ⇌ carboxyacetyl-[acyl-carrier protein] + palmitoyl-[acyl-carrier protein]  (intracellular)
   Genes: GM21_1158

7. Oleoyl-CoA hydrolase, EC 3.1.2.-, 3.1.2.2, 3.1.2.20
   H2O + oleoyl-CoA(4-) ⇌ H(+) + CoA + oleate  (intracellular)
   Genes: GM21_2111

8. Stearoyl-CoA hydrolase, EC 3.1.2.2, 3.1.2.20
   H2O + stearoyl-CoA(4-) ⇌ H(+) + CoA + stearate  (intracellular)
   Genes: GM21_2111

9. Palmitoyl-CoA hydrolase, EC 3.1.2.2, 3.1.2.22
   H2O + palmitoyl-CoA ⇌ H(+) + palmitate + CoA  (intracellular)
   Genes: GM21_2111 or GM21_2011 or GM21_2093

Subsystem: Biosynthesis of unsaturated fatty acids